Organism: Secale cereale
Source: MapMan bin assignment (PLAZA 5.0)

Genes assigned to this bin (2):
- GWHGASIY024513
- GWHGASIY024588

MapMan bin: Cytoskeleton organisation > microtubular network > microtubule Tubulin heterodimer formation > gamma-Tubulin Ring Complex (gamma-TuRC) > component GCP5
Identifier: 20.1.2.1.5
Parent bin: Cytoskeleton organisation > microtubular network > microtubule Tubulin heterodimer formation > gamma-Tubulin Ring Complex (gamma-TuRC)
